Tight junction - Tupaia chinensis (Chinese tree shrew)
KEGG pathway tup04530
Organism: Tupaia chinensis (Chinese tree shrew) (Eukaryotes > Animals > Mammals > Scandentia)
Derived from the reference map by orthology, which does not show that the pathway is active here.
Class: Cellular Processes > Cellular community - eukaryotes

Tight junctions (TJs) are essential for establishing a selectively permeable barrier to diffusion through the paracellular space between neighboring cells. TJs are composed of at least three types of transmembrane protein -occludin, claudin and junctional adhesion molecules (JAMs)- and a cytoplasmic 'plaque' consisting of many different proteins that form large complexes. These are proposed to be involved in junction assembly, barrier regulation, cell polarity, gene transcription, and other pathways.

Interactions and regulation (reference wiring, genes placed by orthology)
CRB3 binds PARD6G/PARD6B/PARD6A and PALS1.
PARD6G/PARD6B/PARD6A binds PALS1 and PRKCI/PRKCZ.
PRKCI/PRKCZ binds AMOT/AMOTL1/AMOTL2.
PRKCI/PRKCZ activates PARD3 and LLGL1/LLGL2 by phosphorylation.
AMOT/AMOTL1/AMOTL2 inhibits ARHGAP17.
ARHGAP17 inhibits CDC42 and RAC1.
PARD3 inhibits TIAM1.
TIAM1 activates RAC1.
LLGL1/LLGL2 binds DLG1 and SCRIB.
PALS1 binds MPP4, PATJ and MPDZ.
PATJ binds AMOT/AMOTL1/AMOTL2.
MPDZ binds AMOT/AMOTL1/AMOTL2.
CDC42 activates PARD6G/PARD6B/PARD6A.
PPP2CA group (PPP2CA, PPP2CB, PPP2R1B, PPP2R1A, PPP2R2C, PPP2R2D, PPP2R2B, PPP2R2A, 102487950 [PPP2C]) inhibits PRKCI/PRKCZ by dephosphorylation.
NF2 inhibits AMOT/AMOTL1/AMOTL2.
CLDN19 group (CLDN19, CLDN2, CLDN18, CLDN8, CLDN17, CLDN11, PTTG1IP2, CLDN23, CLDN15, CLDN10, CLDN7, CLDN20, CLDN16, CLDN1, CLDN3, CLDN4, CLDN5, CLDN14, CLDN25, CLDN6, CLDN9, CLDN24, 102486539 [CLDN]) binds CLDN19 group.
CLDN19 group binds TJP3, PARD3 and TJP1.
TJP3 binds PATJ.
TJP1 binds TJAP1.
TJAP1 binds the complex of DLG3 + DLG2.
TJP1 binds CGN and CGNL1.
CGN activates GATA4.
CGN inhibits ARHGEF2.
ARHGEF2 activates RHOA.
RHOA activates GATA4.
GATA4 induces expression of CLDN19 group.
CGNL1 inhibits ARHGEF2.
OCLN binds OCLN.
OCLN binds PARD3 and TJP1.
F11R group (F11R, JAM2, JAM3, 102494567 [JAM3]) binds F11R group.
F11R group binds PARD3 and TJP1.
POPDC1 binds POPDC1.
POPDC1 binds TJP1.
NEDD4/NEDD4L ubiquitinates DLG3.
MARVELD3 binds MARVELD3.
MARVELD3 inhibits MAP3K1.
MAP3K1 activates MAPK8/MAPK10/MAPK9 by phosphorylation.
MAPK8/MAPK10/MAPK9 activates JUN by phosphorylation.
JUN induces expression of CD1D group (CD1D, CD1C, CD1B, CD1E, 102497057 [CD1]).
TJP1 inhibits YBX3.
CFTR binds TJP1 and NHERF1.
NHERF1 binds EZR/RDX/MSN.
EZR/RDX/MSN binds ACTB/ACTG1.
HSPA4 inhibits TJP1.
The complex of CDK4 + SYMPK + YBX3 binds CDK4.
The complex of CDK4 + SYMPK + YBX3 activates CCND1.
The complex of CDK4 + SYMPK + YBX3 induces expression of PCNA.
The complex of CDK4 + SYMPK + YBX3 represses expression of ERBB2 and RUNX1.
Calcium cation activates MAP3K5.
MAP3K5 activates MAP2K7.
MAP2K7 activates MAPK8/MAPK10/MAPK9.
MAPK8/MAPK10/MAPK9 activates SRC.
SRC activates TJP1 and OCLN by phosphorylation.
PRKCE activates EZR/RDX/MSN by phosphorylation.
TJP1 binds CTTN/HCLS1 and VASP.
CGN binds ARHGEF18.
ARHGEF18 activates RHOA.
ARHGEF18 binds PATJ.
RHOA activates ROCK1/ROCK2.
ROCK1/ROCK2 activates MYL2.
CTTN/HCLS1 binds ACTR2 group (ACTR2, ACTR3B, ACTR3, ARPC5, ARPC5L, ARPC4, ARPC3, ARPC1B, ARPC1A, ARPC2), ACTB/ACTG1 and WHAMM/WAS.
PPP2CA group inhibits OCLN by dephosphorylation.
The complex of ACTR2 group + ACTB/ACTG1 + WHAMM/WAS binds ACTR2 group.
PARD3 activates PATJ.
RAB13 inhibits PRKACA/PRKACB.
PRKACA/PRKACB activates VASP by phosphorylation.
IGSF5 binds IGSF5.
IGSF5 binds MAGI1.
MAGI1 binds SYNPO and ACTN4/ACTN1.
ACTN4/ACTN1 binds MICALL2.
MICALL2 binds RAB8A/RAB8B and RAB13.
PRKCI/PRKCZ inhibits EPB41L4B by phosphorylation.
PRKCI/PRKCZ binds PARD6G/PARD6B/PARD6A.
PRKCI/PRKCZ activates STK11 by phosphorylation.
EPB41L4B activates ARHGEF18.
STK11 activates PRKAA2 group (PRKAA2, PRKAA1, PRKAB1, PRKAB2, PRKAG3, PRKAG1, PRKAG2) by phosphorylation.
STK11 activates ARHGEF18.
PRKAA2 group indirectly activates MYL2 by phosphorylation.
MYL2 activates MYH10 group (MYH10, MYH11, MYH14, MYL6B, MYL6, MYL9, 102470799 [MYL12], 102471526 [MYL12]).
ACTB/ACTG1 binds SYNPO and ACTN4/ACTN1.
MARVELD2 binds MARVELD2.
MARVELD2 binds TJP1 and TUBAL3 group (TUBAL3, TUBA8, TUBA1C, TUBA4A, TUBA3E, TUBA3D, 102470651 [TUBA], 102492330 [TUBA], 102496850 [TUBA], 106733869 [TUBA]).
TUBAL3 group activates CDC42.
CDC42 activates WHAMM/WAS.
WHAMM/WAS binds ACTR2 group and ACTB/ACTG1.
ACTR2 group binds ACTB/ACTG1.
TJP1 binds TUBAL3 group.
F11R binds F11R.
F11R binds AFDN.
AFDN binds TJP1/TJP2 and RAP1A.
RAP1A indirectly activates ITGB1.
TJP1/TJP2 binds RAPGEF2.
RAPGEF2 activates RAP2C/102500520 [RAP2C].
RAP2C/102500520 [RAP2C] inhibits RHOA.
F11R binds RAPGEF6 and TJP1/TJP2.
RAPGEF6 activates RAP1A.

Genes
DLG1 (102468222): discs large MAGUK scaffold protein 1 [K12076]
SYNPO (102468306): synaptopodin [K21112]
CLDN19 (102468327): claudin 19 [K06087]
MYH10 (102468642): myosin heavy chain 10 [K10352]
EPB41L4B (102468661): erythrocyte membrane protein band 4.1 like 4B [K21111]
ARHGEF18 (102468752): Rho/Rac guanine nucleotide exchange factor 18 [K21066]
WAS (102469132): Wiskott-Aldrich syndrome [K05747]
CLDN2 (102469395): claudin 2 [K06087]
JAM3 (102469419): junctional adhesion molecule 3 [K06785]
NHERF1 (102469825): SLC9A3 regulator 1 [K13365]
PPP2R2C (102470174): protein phosphatase 2 regulatory subunit Bgamma [K04354]
DLG2 (102470367): discs large MAGUK scaffold protein 2 [K12075]
102470651: tubulin alpha-8 chain [K07374]
102470799: myosin regulatory light polypeptide 9 [K12757]
CLDN18 (102471054): claudin 18 [K06087]
MYL6B (102471120): myosin light chain 6B [K12751]
POPDC1 (102471174): blood vessel epicardial substance [K21108]
TJP3 (102471322): tight junction protein 3 [K06097]
PALS1 (102471485): membrane palmitoylated protein 5 [K06091]
102471526: myosin regulatory light chain 12B [K12757]
PRKAB1 (102471560): protein kinase AMP-activated non-catalytic subunit beta 1 [K07199]
MYL6 (102471830): myosin light chain 6 [K12751]
ARPC4 (102471845): actin related protein 2/3 complex subunit 4 [K05755]
PRKAG3 (102471857): protein kinase AMP-activated non-catalytic subunit gamma 3 [K07200]
CLDN8 (102472009): claudin 8 [K06087]
ACTR3B (102472106): ARP3 actin related protein 3 homolog B [K18584]
MAPK8 (102472233): mitogen-activated protein kinase 8 [K04440; EC 2.7.11.24]
CLDN17 (102472434): claudin 17 [K06087]
MAGI1 (102472485): membrane associated guanylate kinase, WW and PDZ domain containing 1 [K05631]
CLDN11 (102472509): claudin 11 [K06087]
ARPC2 (102472609): actin related protein 2/3 complex subunit 2 [K05758]
PTTG1IP2 (102472864): claudin 12 [K06087]
CGNL1 (102473466): cingulin like 1 [K21110]
RDX (102473546): radixin [K05762]
PRKCI (102474505): protein kinase C iota [K06069; EC 2.7.11.13]
ACTR2 (102474683): ARP2 actin related protein 2 homolog [K17260]
ACTR3 (102474947): ARP3 actin related protein 3 homolog [K18584]
RAP1A (102475072): RAP1A, member of RAS oncogene family [K04353]
MAPK10 (102475730): mitogen-activated protein kinase 10 [K04440; EC 2.7.11.24]
CLDN23 (102475979): claudin 23 [K06087]
CLDN15 (102476089): claudin 15 [K06087]
CLDN10 (102476100): claudin 10 [K06087]
RAPGEF2 (102476593): Rap guanine nucleotide exchange factor 2 [K08018]
OCLN (102476637): occludin [K06088]
PRKAB2 (102477154): protein kinase AMP-activated non-catalytic subunit beta 2 [K07199]
ARPC5 (102477219): actin related protein 2/3 complex subunit 5 [K05754]
MARVELD2 (102477318): MARVEL domain containing 2 [K17291]
PPP2R1B (102477439): protein phosphatase 2 scaffold subunit Abeta [K03456]
AFDN (102477954): afadin, adherens junction formation factor [K05702]
PARD6G (102478144): par-6 family cell polarity regulator gamma [K06093]
PRKACA (102478525): protein kinase cAMP-activated catalytic subunit alpha [K04345; EC 2.7.11.11]
AMOT (102478606): angiomotin [K16819]
RAC1 (102479102): ras-related C3 botulinum toxin substrate 1 (rho family, small GTP binding protein Rac1) [K04392]
PPP2CA (102479161): protein phosphatase 2 catalytic subunit alpha [K04382; EC 3.1.3.16]
ACTB (102479926): actin beta [K05692]
TUBAL3 (102480185): tubulin alpha like 3 [K07374]
ARHGEF2 (102480580): Rho/Rac guanine nucleotide exchange factor 2 [K12791]
PPP2R2D (102480799): protein phosphatase 2 regulatory subunit Bdelta [K04354]
PPP2R1A (102480902): protein phosphatase 2 scaffold subunit Aalpha [K03456]
MYH11 (102480946): myosin heavy chain 11 [K10352]
TJAP1 (102480959): tight junction associated protein 1 [K06105]
MICALL2 (102480993): MICAL like 2 [K21068]
ROCK1 (102481136): Rho associated coiled-coil containing protein kinase 1 [K04514; EC 2.7.11.39]
TUBA8 (102481330): tubulin alpha 8 [K07374]
MYH14 (102481346): myosin heavy chain 14 [K10352]
PCNA (102481524): proliferating cell nuclear antigen [K04802]
NEDD4 (102481645): neural precursor cell expressed, developmentally down-regulated 4, E3 ubiquitin protein ligase [K10591; EC 2.3.2.26]
RAB8A (102481788): RAB8A, member RAS oncogene family [K07901]
GATA4 (102482323): GATA binding protein 4 [K09183]
TJP2 (102482678): tight junction protein 2 [K06098]
PARD6B (102482877): par-6 family cell polarity regulator beta [K06093]
RAP2C (102483194): RAP2C, member of RAS oncogene family [K07839]
PARD6A (102483224): par-6 family cell polarity regulator alpha [K06093]
MYL9 (102483320): myosin light chain 9 [K12755]
DLG3 (102483602): discs large MAGUK scaffold protein 3 [K21098]
MAP3K1 (102483890): mitogen-activated protein kinase kinase kinase 1 [K04416; EC 2.7.11.25]
JAM2 (102484668): junctional adhesion molecule 2 [K06735]
CLDN7 (102484753): claudin 7 [K06087]
CACNA1D (102484770): calcium voltage-gated channel subunit alpha1 D [K04851]
YBX3 (102485306): Y-box binding protein 3 [K06099]
PPP2R2B (102485560): protein phosphatase 2 regulatory subunit Bbeta [K04354]
NEDD4L (102485790): neural precursor cell expressed, developmentally down-regulated 4-like, E3 ubiquitin protein ligase [K13305; EC 2.3.2.26]
LLGL1 (102485840): LLGL1, scribble cell polarity complex component [K06094]
RAB8B (102486512): RAB8B, member RAS oncogene family [K07902]
102486539: claudin [K06087]
CTTN (102486767): cortactin [K06106]
RHOA (102487039): ras homolog family member A [K04513]
ERBB2 (102487164): erb-b2 receptor tyrosine kinase 2 [K05083; EC 2.7.10.1]
CGN (102487562): cingulin [K06102]
102487950: serine/threonine-protein phosphatase 2A catalytic subunit alpha isoform-like [K04382; EC 3.1.3.16]
HSPA4 (102487965): heat shock protein family A (Hsp70) member 4 [K09489]
CDC42 (102488344): cell division cycle 42 [K04393]
CLDN20 (102488439): claudin 20 [K06087]
CLDN16 (102488449): claudin 16 [K06087]
PPP2R2A (102488546): protein phosphatase 2 regulatory subunit Balpha [K04354]
CLDN1 (102488870): claudin 1 [K06087]
SYMPK (102488880): symplekin [K06100]
ITGB1 (102489284): integrin subunit beta 1 [K05719]
CRB3 (102489663): crumbs 3, cell polarity complex component [K06090]
WHAMM (102489916): WAS protein homolog associated with actin, golgi membranes and microtubules [K20479]
CD1D (102489974): CD1d molecule [K06448]
EZR (102490073): ezrin [K08007]
ROCK2 (102490242): Rho associated coiled-coil containing protein kinase 2 [K17388; EC 2.7.11.39]
CCND1 (102490651): cyclin D1 [K04503]
CFTR (102490714): cystic fibrosis transmembrane conductance regulator [K05031; EC 5.6.1.6]
AMOTL1 (102490845): angiomotin like 1 [K06104]
CLDN3 (102491061): claudin 3 [K06087]
PRKAA2 (102491119): protein kinase AMP-activated catalytic subunit alpha 2 [K07198; EC 2.7.11.31]
CLDN4 (102491473): claudin 4 [K06087]
CD1C (102491657): T-cell surface glycoprotein CD1c [K06448]
ARHGAP17 (102491696): Rho GTPase activating protein 17 [K20638]
SRC (102491807): SRC proto-oncogene, non-receptor tyrosine kinase [K05704; EC 2.7.10.2]
CD1B (102492072): T-cell surface glycoprotein CD1b [K06448]
102492330: tubulin alpha-3 chain [K07374]
LLGL2 (102492663): LLGL2, scribble cell polarity complex component [K06094]
NF2 (102492802): neurofibromin 2 [K16684]
PATJ (102492946): PATJ, crumbs cell polarity complex component [K06092]
RAB13 (102493060): RAB13, member RAS oncogene family [K06109]
CDK4 (102493291): cyclin dependent kinase 4 [K02089; EC 2.7.11.22]
MSN (102493334): moesin [K05763]
PARD3 (102493456): par-3 family cell polarity regulator [K04237]
F11R (102493767): F11 receptor [K06089]
ACTN4 (102493901): actinin alpha 4 [K05699]
IGSF5 (102494006): immunoglobulin superfamily member 5 [K06786]
ACTN1 (102494430): actinin alpha 1 [K05699]
102494567: junctional adhesion molecule 3 [K06785]
TUBA1C (102494910): tubulin alpha-1C chain [K07374]
MAP3K5 (102495244): mitogen-activated protein kinase kinase kinase 5 [K04426; EC 2.7.11.25]
MARVELD3 (102495457): MARVEL domain containing 3 [K21099]
VASP (102495919): vasodilator-stimulated phosphoprotein [K06274]
CLDN5 (102495990): claudin 5 [K06087]
TUBA4A (102496008): tubulin alpha-4A chain [K07374]
ARPC5L (102496042): actin related protein 2/3 complex subunit 5 like [K05754]
RUNX1 (102496134): runt-related transcription factor 1 [K08367]
CLDN14 (102496359): claudin 14 [K06087]
SCRIB (102496711): scribbled planar cell polarity protein [K16175]
102496850: tubulin alpha-1A chain [K07374]
JUN (102496870): Jun proto-oncogene, AP-1 transcription factor subunit [K04448]
MPDZ (102496946): multiple PDZ domain crumbs cell polarity complex component [K06095]
102497057: T-cell surface glycoprotein CD1 [K06448]
AMOTL2 (102497079): angiomotin like 2 [K06104]
MAPK9 (102497095): mitogen-activated protein kinase 9 [K04440; EC 2.7.11.24]
CD1E (102497477): CD1e molecule [K06448]
HCLS1 (102497910): hematopoietic cell-specific Lyn substrate 1 [K06106]
ARPC3 (102498064): actin related protein 2/3 complex subunit 3 [K05756]
ACTG1 (102498431): actin gamma 1 [K05692]
PRKAG1 (102498498): protein kinase AMP-activated non-catalytic subunit gamma 1 [K07200]
CLDN25 (102498905): claudin 25 [K06087]
PPP2CB (102500173): protein phosphatase 2 catalytic subunit beta [K04382; EC 3.1.3.16]
CLDN6 (102500394): claudin 6 [K06087]
102500520: Ras-related protein Rap-2C [K07839]
MAP2K7 (102500732): mitogen-activated protein kinase kinase 7 [K04431; EC 2.7.12.2]
TIAM1 (102500733): T-cell lymphoma invasion and metastasis 1 [K05731]
CLDN9 (102500801): claudin 9 [K06087]
TUBA3E (102501396): tubulin alpha 3e [K07374]
MPP4 (102501839): membrane palmitoylated protein 4 [K21109]
PRKCE (102502025): protein kinase C epsilon [K18050; EC 2.7.11.13]
RAPGEF6 (102502097): Rap guanine nucleotide exchange factor 6 [K08020]
TJP1 (102502102): tight junction protein 1 [K05701]
STK11 (102502422): serine/threonine kinase 11 [K07298; EC 2.7.11.1]
CLDN24 (102502456): putative claudin-24 [K06087]
MYL2 (102502505): myosin light chain 2 [K10351]
PRKACB (102502506): protein kinase cAMP-activated catalytic subunit beta [K04345; EC 2.7.11.11]
ARPC1B (102502946): actin related protein 2/3 complex subunit 1B [K05757]
PRKAG2 (102502947): 5'-AMP-activated protein kinase subunit gamma-2 [K07200]
PRKCZ (102503329): protein kinase C zeta [K18952; EC 2.7.11.13]
ARPC1A (102503375): actin related protein 2/3 complex subunit 1A [K05757]
TUBA3D (102503378): tubulin alpha 3d [K07374]
106733869: tubulin alpha chain [K07374]
PRKAA1 (106735707): protein kinase AMP-activated catalytic subunit alpha 1 [K07198; EC 2.7.11.31]

Compounds on the reference map, across all species
Calcium cation

Related pathways
Adherens junction; Regulation of actin cytoskeleton
